Target: Pfkm
Organism: Rattus norvegicus (translated from human by orthology)
Identifier: A0A0G2KBC7

Regulation collected from pathway and interaction resources:
- A0A0G2K3V4 inhibits Pfkm [SIGNOR; PMID 26399441]
- Myc (Myc proto-oncogene protein) activates Pfkm [ACSN, Wang; PMID 15199147]
- Oga activates Pfkm [SIGNOR; PMID 26399441]
- Ulk1 inhibits Pfkm [PhosphoSite, SIGNOR; PMID 27153534]
- Ulk2 inhibits Pfkm [SIGNOR; PMID 27153534]
- Signalling regulators without a cited paper, each activates Pfkm: Akt1, Max [Wang]
- Myc (Myc proto-oncogene protein) induces transcription of Pfkm [SIGNOR, TFactS, DoRothEA confidence D; PMID 10823814, 11983916]
- Binding partners, no direction known: A6IER1 [HPRD, LMPID; PMID 12649290]; Pfkl [HPRD, Lit-BM-17, SPIKE; PMID 6444721, 21988832, 17145710]